Organism: Rhodovulum strictum. Proteins placed by automatic annotation (unreviewed entries).

Sub-pathway: GMP from XMP (L-Gln route)
Step 1 of 1: GMP synthase (glutamine-hydrolyzing) (EC 6.3.5.2). Genes: guaA (GH815_04235, A0A844B734)
  XMP + L-glutamine + ATP + H2O = GMP + L-glutamate + AMP + diphosphate + 2 H(+) [RHEA:11680]

Pathway: GMP biosynthesis (purine metabolism) in Rhodovulum strictum.
